MapMan bin: RNA biosynthesis > RNA polymerase III-dependent transcription > TFIIIe transcription factor complex
Species: Salvia bowleyana
Database: MapMan bin assignment (PLAZA 5.0)
Identifier: 15.4.5
Parent bin: RNA biosynthesis > RNA polymerase III-dependent transcription
Child terms with annotated genes: RNA biosynthesis > RNA polymerase III-dependent transcription > TFIIIe transcription factor complex > component RPC82 (2); RNA biosynthesis > RNA polymerase III-dependent transcription > TFIIIe transcription factor complex > component RPC34 (1); RNA biosynthesis > RNA polymerase III-dependent transcription > TFIIIe transcription factor complex > component RPC31 (2)

RNA biosynthesis > RNA polymerase III-dependent transcription > TFIIIe transcription factor complex > component RPC82 (2):
SalBow1G5895, SalBow1G2445

RNA biosynthesis > RNA polymerase III-dependent transcription > TFIIIe transcription factor complex > component RPC34 (1):
SalBow2G2359

RNA biosynthesis > RNA polymerase III-dependent transcription > TFIIIe transcription factor complex > component RPC31 (2):
SalBow1G2551, SalBow2G3180
